Pathway: Sulfur metabolism - Haloterrigena salifodinae
KEGG pathway hsal00920
Organism: Haloterrigena salifodinae (Prokaryotes > Archaea > Methanobacteriota > Haloterrigena)
Projected from a reference pathway through KEGG orthologs, so not all of it need apply to this organism.
Class: Metabolism > Energy metabolism

## Cysteine biosynthesis, serine => cysteine (module M00021, complete in this genome)
1) L-Serine => O-Acetyl-L-serine. L-Serine + Acetyl-CoA <=> O-Acetyl-L-serine + CoA (R00586, EC 2.3.1.30). Catalysed by serine O-acetyltransferase: cysE (JMJ58_09530).
2) O-Acetyl-L-serine + Hydrogen sulfide => L-Cysteine. O-Acetyl-L-serine + Hydrogen sulfide <=> L-Cysteine + Acetate (R00897, EC 2.5.1.47). Catalysed by cysteine synthase: JMJ58_00210, cysK (JMJ58_04990).

## Further reactions
- 3'-Phosphoadenylyl sulfate => Sulfite. Thioredoxin + 3'-Phosphoadenylyl sulfate <=> Thioredoxin disulfide + Sulfite + Adenosine 3',5'-bisphosphate (R02021, EC 1.8.4.8). Catalysed by phosphoadenosine phosphosulfate reductase: JMJ58_18695.
- Thiosulfate => Tetrathionate. 2 Thiosulfate + Decylubiquinone <=> Tetrathionate + Decylubiquinol (R07177, EC 1.8.5.2). Catalysed by thiosulfate dehydrogenase (quinone) large subunit: JMJ58_01520, JMJ58_10910.
- Methanethiol => Hydrogen sulfide. Methanethiol + Oxygen + H2O <=> Hydrogen sulfide + Formaldehyde + Hydrogen peroxide (R01851, EC 1.8.3.4). Catalysed by methanethiol oxidase: JMJ58_10095.
- Thiosulfate => Sulfite. Thiosulfate + Cyanide ion <=> Sulfite + Thiocyanate (R01931, EC 2.8.1.1). Catalysed by thiosulfate/3-mercaptopyruvate sulfurtransferase: JMJ58_07945, JMJ58_07950.
- L-Homoserine => O-Succinyl-L-homoserine. Succinyl-CoA + L-Homoserine <=> CoA + O-Succinyl-L-homoserine (R01777, EC 2.3.1.46). Catalysed by homoserine O-acetyltransferase/O-succinyltransferase: metX (JMJ58_09020).

## Other genes on the map
- JMJ58_14430: ABC transporter ATP-binding protein [K15555; EC 7.6.2.14]

## Modules complete in this genome
- Cysteine biosynthesis, serine => cysteine (M00021)
